# Lipid metabolism > glycerolipid biosynthesis > phosphatidate > diacylglycerol kinase

Organism: Brassica oleracea
Source: MapMan bin assignment (PLAZA 5.0)

Genes assigned to this bin (12):
BolC1t00859H, BolC2t06296H, BolC2t12366H, BolC3t12935H, BolC3t13926H, BolC3t18525H, BolC7t40791H, BolC7t46072H, BolC8t48738H, BolC8t51756H, BolC9t54318H, BolC9t54443H

Identifier: 5.2.1.4
Parent bin: Lipid metabolism > glycerolipid biosynthesis > phosphatidate
